# Solute transport > carrier-mediated transport > plastidial iron permease (PIC1)

Organism: Chenopodium quinoa
Source: MapMan bin assignment (MapMan store resource 546)

Genes assigned to this bin (2):
- aur62010302-ra
- aur62039084-ra

Identifier: 24.2.24
Parent bin: Solute transport > carrier-mediated transport
